MapMan bin: RNA processing > pre-mRNA splicing > U1/U2/U4/U5-associated Sm accessory ribonucleoprotein complex > component Sm-D2
Species: Cardamine hirsuta
Database: MapMan bin assignment (PLAZA 5.0)
Identifier: 16.2.2.3
Parent bin: RNA processing > pre-mRNA splicing > U1/U2/U4/U5-associated Sm accessory ribonucleoprotein complex

Genes assigned to this bin (2):
- CARHR173110
- CARHR143040
